A KEGG organism pathway
Organism: Peromyscus maniculatus bairdii (prairie deer mouse) (Eukaryotes > Animals > Mammals > Rodents)
Projected from a reference pathway through KEGG orthologs, so not all of it need apply to this organism.
Only part of this genome's gene assignments is listed here.

[Genes]
* Tnf (102917922): tumor necrosis factor superfamily, member 2 [K03156]
* Faslg (102910349): (RefSeq) tumor necrosis factor ligand superfamily member 6 isoform X1 [K04389]
* Il1b (102908066): interleukin 1 beta [K04519]
* Ifng (102918129): interferon gamma [K04687]
* Il6 (102913228): interleukin 6 [K05405]
* Il2 (102917691): interleukin 2 [K05429]
* Cd28 (102904203): (RefSeq) T-cell-specific surface glycoprotein CD28 [K06470]
* Prf1 (102920063): perforin 1 [K07818]

Name of this pathway: Graft-versus-host disease - Peromyscus maniculatus bairdii (prairie deer mouse)
KEGG pathway pmav05332
Class: Human Diseases > Immune disease
